One subsystem of EMBL GEMs Rhodococcus tukisamuensis NBRC 100609, a genome-scale metabolic model of Rhodococcus tukisamuensis NBRC 100609: 3 reactions and 1 gene.
The model file names no subsystems; reactions are grouped by the subsystem or pathway that their identifiers have in BiGG, VMH, KEGG or MetaCyc, so a group may be only a fragment of its pathway.

1. FMN reductase  NADPH dependent
   FMN + H+ + NADPH -> NADP+ + Flavin mononucleotide reduced  (cytosol)

2. NADH dehydrogenase  Menaquinone 7  no proton
   H+ + NADH + Menaquinone 7 -> NAD+ + Menaquinol 7  (cytosol)
   Genes: WP_072843712.1

3. Nitrate reductase
   2 H+ [cytosol] + Nitrate [cytosol] + Menaquinol 7 [cytosol] -> H2O [cytosol] + Nitrite [cytosol] + 2 H+ [extracellular space] + Menaquinone 7 [cytosol]

Subsystem: Membrane bioenergetics